Fatty acid beta-oxidation in Oryza meridionalis

Class: Lipid metabolism. Proteins placed by automatic annotation (unreviewed entries).

Member: enoyl-CoA hydratase (EC 4.2.1.17); 3-hydroxybutyryl-CoA epimerase (EC 5.1.2.3); Delta(3)-Delta(2)-enoyl-CoA isomerase (EC 5.3.3.8). Genes: OMERI01G13270 (A0A0E0C1K2), OMERI02G12900 (A0A0E0CJ23), OMERI05G03780 (A0A0E0DM87)
  a (3S)-3-hydroxyacyl-CoA = a (2E)-enoyl-CoA + H2O [RHEA:16105]
  a 4-saturated-(3S)-3-hydroxyacyl-CoA = a (3E)-enoyl-CoA + H2O [RHEA:20724]
  (3S)-3-hydroxybutanoyl-CoA = (3R)-3-hydroxybutanoyl-CoA [RHEA:21760]
  a (3E)-enoyl-CoA = a 4-saturated (2E)-enoyl-CoA [RHEA:45228]
  a (3Z)-enoyl-CoA = a 4-saturated (2E)-enoyl-CoA [RHEA:45900]
Other members. Genes: OMERI01G39400 (A0A0E0CCE2)
